Methylglyoxal Metabolism in Shewanella amazonensis SB2B
Subsystem of EMBL GEMs Shewanella amazonensis SB2B, a genome-scale metabolic model of Shewanella amazonensis SB2B. It holds 4 reactions and 5 genes.
The model file names no subsystems; reactions are grouped by the subsystem or pathway that their identifiers have in BiGG, VMH, KEGG or MetaCyc, so a group may be only a fragment of its pathway.

1. Methylglyoxal synthase, EC 4.2.3.3
   Dihydroxyacetone phosphate => Methylglyoxal + Phosphate  (cytosol)
   Genes: none (spontaneous)

2. Aldose reductase (methylglyoxal), EC 1.1.1.-
   H+ + Methylglyoxal + NADPH => Acetol + NADP+  (cytosol)
   Genes: WP_011760884.1 or WP_011761254.1

3. Lactoylglutathione lyase, EC 4.4.1.5
   Reduced glutathione + Methylglyoxal => (R)-S-Lactoylglutathione  (cytosol)
   Genes: WP_011759950.1 or WP_011760897.1

4. Hydroxyacylglutathione hydrolase, EC 3.1.2.6
   H2O + (R)-S-Lactoylglutathione => Reduced glutathione + H+ + D-Lactate  (cytosol)
   Genes: WP_011759997.1